Organism: Rattus norvegicus (translated from human by orthology)
Evidence: text mining, prediction, high-throughput screens or automatic expansion of pathway diagrams; not curated as such by hand

Text-mined or predicted regulation:
Transcription factors without a cited paper, each regulates transcription of [this gene product]: A0A8I5ZMQ8, E2f4, Epas1, Esr1, Ets1, Gata2, Hnf4a, Tal1, Tfap2c, Zfp263 [PAZAR, DoRothEA confidence D]; Ebf1, Fosl1 [ENCODE-proximal]; Egr1 [ARACNe-GTEx, PAZAR, DoRothEA confidence D]; Fos [ARACNe-GTEx, ENCODE-proximal, PAZAR, DoRothEA confidence D]; Sox9 [ReMap, DoRothEA confidence D]

Target: A0A0G2K1S7
Identifier: A0A0G2K1S7